Coenzyme A biosynthesis in Anoxybacteroides amylolyticum

Class: Cofactor biosynthesis. Proteins placed by automatic annotation (unreviewed entries).

Sub-pathway: CoA from (R)-pantothenate
Step 1 of 5: pantothenate kinase (EC 2.7.1.33). Genes: coaX (GFC30_121, A0A160F1E2)
  (R)-pantothenate + ATP = (R)-4'-phosphopantothenate + ADP + H(+) [RHEA:16373]
Step 3 of 5: phosphopantothenoylcysteine decarboxylase (EC 4.1.1.36); phosphopantothenate--cysteine ligase (CTP) (EC 6.3.2.5). Genes: coaBC (GFC30_1463, A0A167TA97)
  N-[(R)-4-phosphopantothenoyl]-L-cysteine + H(+) = (R)-4'-phosphopantetheine + CO2 [RHEA:16793]
  (R)-4'-phosphopantothenate + L-cysteine + CTP = N-[(R)-4-phosphopantothenoyl]-L-cysteine + CMP + diphosphate + H(+) [RHEA:19397]
Step 4 of 5: pantetheine-phosphate adenylyltransferase (EC 2.7.7.3). Genes: coaD (GFC30_1402, A0A160F4B7)
  (R)-4'-phosphopantetheine + ATP + H(+) = 3'-dephospho-CoA + diphosphate [RHEA:19801]
Step 5 of 5: dephospho-CoA kinase (EC 2.7.1.24). Genes: coaE (GFC30_3035, A0A160F6P1)
  3'-dephospho-CoA + ATP = ADP + CoA + H(+) [RHEA:18245]
